# Protein homeostasis > protein quality control > cytosolic  Hsp70 chaperone system > chaperone (Hsp70)

Organism: Coffea canephora
Source: MapMan bin assignment (PLAZA 5.0)

Genes assigned to this bin (6):
Cc01_g12720, Cc02_g08040, Cc03_g03680, Cc01_g12670, Cc06_g14710, Cc04_g05250

Identifier: 19.1.5.1
Parent bin: Protein homeostasis > protein quality control > cytosolic  Hsp70 chaperone system
